TRNA-queuosine biosynthesis in Candidatus Nitrosacidicoccus tergens

Class: tRNA modification. Proteins placed by automatic annotation (unreviewed entries).

Member: preQ1 synthase (EC 1.7.1.13). Genes: queF (NSCAC_0959, A0A7G1Q9R9)
  7-aminomethyl-7-carbaguanine + 2 NADP(+) = 7-cyano-7-carbaguanine + 2 NADPH + 3 H(+) [RHEA:13409]
Member: tRNA-guanosine(34) preQ1 transglycosylase (EC 2.4.2.29). Genes: tgt (NSCAC_0325, A0A7G1Q837)
  7-aminomethyl-7-carbaguanine + guanosine(34) in tRNA = 7-aminomethyl-7-carbaguanosine(34) in tRNA + guanine [RHEA:24104]
Member: S-adenosylmethionine:tRNA ribosyltransferase-isomerase (EC 2.4.99.17). Genes: queA (NSCAC_0750, A0A7G1Q926)
  7-aminomethyl-7-carbaguanosine(34) in tRNA + S-adenosyl-L-methionine = epoxyqueuosine(34) in tRNA + adenine + L-methionine + 2 H(+) [RHEA:32155]
Member: epoxyqueuosine reductase (EC 1.17.99.6). Genes: queH (NSCAC_0086, A0A7G1Q746)
  epoxyqueuosine(34) in tRNA + AH2 = queuosine(34) in tRNA + A + H2O [RHEA:32159]
